Organism: Rhizobium subbaraonis. Proteins placed by automatic annotation (unreviewed entries).

Sub-pathway: D-alanine from L-alanine
Step 1 of 1: alanine racemase (EC 5.1.1.1). Genes: SAMN05892877_106200 (A0A285UD96), SAMN05892877_110238 (A0A285UMS1)
  L-alanine = D-alanine [RHEA:20249]

Pathway: D-alanine biosynthesis (amino-acid biosynthesis) in Rhizobium subbaraonis.
